Organism: Oryza sativa Kitaake
Source: MapMan bin assignment (PLAZA 5.0)

Genes assigned to this bin (3):
- OsKitaake02g009600
- OsKitaake08g020100
- OsKitaake02g381500

MapMan bin: Protein biosynthesis > ribosome biogenesis > large ribosomal subunit (LSU) > LSU proteome > component RPL37
Identifier: 17.1.2.1.39
Parent bin: Protein biosynthesis > ribosome biogenesis > large ribosomal subunit (LSU) > LSU proteome
